# Amino acid metabolism > pyruvate group amino acid biosynthesis > pyruvate-derived amino acids > leucine

Organism: Marchantia polymorpha
Source: MapMan bin assignment (MapMan store resource 538)

Amino acid metabolism > pyruvate group amino acid biosynthesis > pyruvate-derived amino acids > leucine > 2-isopropylmalate synthase activity (2):
mapoly0002s0332, mapoly0113s0005

Amino acid metabolism > pyruvate group amino acid biosynthesis > pyruvate-derived amino acids > leucine > isopropylmalate isomerase heterodimer (2):
mapoly0001s0104, mapoly0081s0061

Amino acid metabolism > pyruvate group amino acid biosynthesis > pyruvate-derived amino acids > leucine > 3-isopropylmalate dehydrogenase (1):
mapoly0001s0386

Identifier: 4.3.2.5
Parent bin: Amino acid metabolism > pyruvate group amino acid biosynthesis > pyruvate-derived amino acids
Child terms with annotated genes: Amino acid metabolism > pyruvate group amino acid biosynthesis > pyruvate-derived amino acids > leucine > 2-isopropylmalate synthase activity (2); Amino acid metabolism > pyruvate group amino acid biosynthesis > pyruvate-derived amino acids > leucine > isopropylmalate isomerase heterodimer (2); Amino acid metabolism > pyruvate group amino acid biosynthesis > pyruvate-derived amino acids > leucine > 3-isopropylmalate dehydrogenase (1)
